Isopentenyl diphosphate biosynthesis via DXP pathway in Cucurbita moschata

Class: Isoprenoid biosynthesis. Proteins placed by automatic annotation (unreviewed entries).

Sub-pathway: isopentenyl diphosphate from 1-deoxy-D-xylulose 5-phosphate
Step 1 of 6: 1-deoxy-D-xylulose-5-phosphate reductoisomerase (EC 1.1.1.267). Genes: LOC111429924 (A0A6J1E4S3)
  2-C-methyl-D-erythritol 4-phosphate + NADP(+) = 1-deoxy-D-xylulose 5-phosphate + NADPH + H(+) [RHEA:13717]
Step 4 of 6: 2-C-methyl-D-erythritol 2,4-cyclodiphosphate synthase (EC 4.6.1.12). Genes: LOC111447862 (A0A6J1FX89)
  4-CDP-2-C-methyl-D-erythritol 2-phosphate = 2-C-methyl-D-erythritol 2,4-cyclic diphosphate + CMP [RHEA:23864]

Not placed at a step:
Other members. Genes: LOC111436084 (A0A6J1EP27)
